L-proline degradation into L-glutamate in Pontibacter fetidus

Class: Amino-acid degradation. Proteins placed by automatic annotation (unreviewed entries).

Sub-pathway: L-glutamate from L-proline
Step 2 of 2: L-glutamate gamma-semialdehyde dehydrogenase (EC 1.2.1.88). Genes: pruA (GWO68_16765, A0A6B2H2P6)
  L-glutamate 5-semialdehyde + NAD(+) + H2O = L-glutamate + NADH + 2 H(+) [RHEA:30235]
